Menaquinone biosynthesis in Brachybacterium ginsengisoli

Class: Quinol/quinone metabolism. Proteins placed by automatic annotation (unreviewed entries).

Sub-pathway: menaquinol from 1,4-dihydroxy-2-naphthoate
Step 1 of 2: 1,4-dihydroxy-2-naphthoate polyprenyltransferase (EC 2.5.1.74). Genes: menA (CFK41_04370, A0A291GVC9)
  an all-trans-polyprenyl diphosphate + 1,4-dihydroxy-2-naphthoate + H(+) = a 2-demethylmenaquinol + CO2 + diphosphate [RHEA:26478]
Step 2 of 2: demethylmenaquinone methyltransferase (EC 2.1.1.163). Genes: menG (CFK41_10150, A0A291GXY5)
  a 2-demethylmenaquinol + S-adenosyl-L-methionine = a menaquinol + S-adenosyl-L-homocysteine + H(+) [RHEA:42640]

Not placed at a step:
Member: o-succinylbenzoate synthase (EC 4.2.1.113). Genes: menC (CFK41_04395, A0A291GVE5)
  (1R,6R)-6-hydroxy-2-succinyl-cyclohexa-2,4-diene-1-carboxylate = 2-succinylbenzoate + H2O [RHEA:10196]
Member: 2-succinyl-5-enolpyruvyl-6-hydroxy-3-cyclohexene-1-carboxylic-acid synthase (EC 2.2.1.9). Genes: menD (CFK41_04400, A0A291GV85)
  isochorismate + 2-oxoglutarate + H(+) = 5-enolpyruvoyl-6-hydroxy-2-succinyl-cyclohex-3-ene-1-carboxylate + CO2 [RHEA:25593]
Member: 1,4-dihydroxy-2-naphthoyl-CoA synthase (EC 4.1.3.36). Genes: menB (CFK41_04380, A0A291GVG5)
  2-succinylbenzoyl-CoA + H(+) = 1,4-dihydroxy-2-naphthoyl-CoA + H2O [RHEA:26562]
